# Predicted complex DDX11-ESPL1-KLHL34
Organism: Homo sapiens
Complex Portal accession: CPX-11256

Components:
ESPL1 (Separin, UniProt Q14674)
KLHL34 (Kelch-like protein 34, UniProt Q8N239)
DDX11 (ATP-dependent DNA helicase DDX11, UniProt Q96FC9)

hu.MAP: huMAP3_04694.1
Evidence: machine learning method evidence used in automatic assertion (ECO:0008004)